Riboflavin/FAD biosynthesis in Candidatus Nanohalobium constans

Genome GCF_009617975.1 (Other_Archaea); 3 of 12 orthologous groups present.

- RibC, Riboflavin synthase (COG0307; EC 2.5.1.9): LC1Nh_RS02090 (WP_153550054.1, 194 aa)
- RifK, Archaeal riboflavin kinase (COG1339; EC 2.7.1.161): LC1Nh_RS04450 (WP_153550504.1, 126 aa)
- RibL, FAD synthase (COG0615; EC 2.7.7.2): LC1Nh_RS01290 (WP_153549897.1, 126 aa)
Not found in this genome: ribA (COG0807), gch3 (COG2429), ArfB (COG1402), RibD1 (COG0117), RibD2 (COG1985), RibB (COG0108), RibE (COG0054), RibCA (COG1731), RibF1 (COG0196)
